Glycerophospholipid metabolism in Celeribacter indicus P73
Subsystem of EMBL GEMs Celeribacter indicus P73, a genome-scale metabolic model of Celeribacter indicus P73. It holds 101 reactions and 13 genes.
The model file names no subsystems; reactions are grouped by the subsystem or pathway that their identifiers have in BiGG, VMH, KEGG or MetaCyc, so a group may be only a fragment of its pathway.

1. 2-acyl-glycerophospho-ethanolamine acyltransferase (n-C12:0) (2AGPEAT120)
   2-Acyl-sn-glycero-3-phosphoethanolamine (n-C12:0) + ATP + Dodecanoate (n-C12:0) -> AMP + Phosphatidylethanolamine (didodecanoyl, n-C12:0) + Diphosphate  (cytosol)

2. 2-acyl-glycerophospho-ethanolamine acyltransferase (n-C14:0) (2AGPEAT140)
   2-Acyl-sn-glycero-3-phosphoethanolamine (n-C14:0) + ATP + Tetradecanoate (n-C14:0) -> AMP + Phosphatidylethanolamine (ditetradecanoyl, n-C14:0) + Diphosphate  (cytosol)

3. 2-acyl-glycerophospho-ethanolamine acyltransferase (n-C16:1) (2AGPEAT161)
   2-Acyl-sn-glycero-3-phosphoethanolamine (n-C16:1) + ATP + Hexadecenoate (n-C16:1) -> AMP + Phosphatidylethanolamine (dihexadec-9enoyl, n-C16:1) + Diphosphate  (cytosol)

4. 2-acyl-glycerophospho-ethanolamine acyltransferase (n-C18:1) (2AGPEAT181)
   2-Acyl-sn-glycero-3-phosphoethanolamine (n-C18:1) + ATP + Octadecenoate (n-C18:1) -> AMP + Phosphatidylethanolamine (dioctadec-11-enoyl, n-C18:1) + Diphosphate  (cytosol)

5. Acyl-(acyl carrier protein):phosphate acyltransferase (C12:0) (ACPPAT120)
   Dodecanoyl-ACP (n-C12:0ACP) + H+ + Phosphate -> Acyl carrier protein + Dodecanoly-phosphate (n-C12:0)  (cytosol)
   Genes: WP_082033234.1 or (WP_043869280.1 and WP_082033234.1)

6. Acyl-phosphate:glycerol-3-phosphate acyltransferase (C12:0) (APG3PAT120)
   Dodecanoly-phosphate (n-C12:0) + Glycerol 3-phosphate -> 1-dodecanoyl-sn-glycerol 3-phosphate + H+ + Phosphate  (cytosol)
   Genes: WP_043871175.1

7. 1-tetradecanoyl-sn-glycerol 3-phosphate O-acyltransferase (n-C12:0) (AGPAT120), EC 2.3.1.51
   1-dodecanoyl-sn-glycerol 3-phosphate + Dodecanoyl-ACP (n-C12:0ACP) -> Acyl carrier protein + 1,2-didodecanoyl-sn-glycerol 3-phosphate  (cytosol)
   Genes: WP_043871144.1

8. CDP-diacylglycerol synthetase (n-C12:0) (DASYN120), EC 2.7.7.41
   CTP + H+ + 1,2-didodecanoyl-sn-glycerol 3-phosphate -> CDP-1,2-didodecanoylglycerol + Diphosphate  (cytosol)

9. Phosphatidylglycerol synthase (n-C12:0) (PGSA120), EC 2.7.8.5
   CDP-1,2-didodecanoylglycerol + Glycerol 3-phosphate -> CMP + H+ + Phosphatidylglycerophosphate (didodecanoyl, n-C12:0)  (cytosol)
   Genes: WP_043871184.1

10. Phosphatidylglycerol phosphate phosphatase (n-C14:0) (PGPP120), EC 3.1.3.27
   H2O + Phosphatidylglycerophosphate (didodecanoyl, n-C12:0) -> Phosphatidylglycerol (didodecanoyl, n-C12:0) + Phosphate  (cytosol)
   Genes: WP_043869630.1

11. Acyl-(acyl carrier protein):phosphate acyltransferase (C14:0) (ACPPAT140)
   H+ + Myristoyl-ACP (n-C14:0ACP) + Phosphate -> Acyl carrier protein + Tetradecanoyl-phosphate (n-C14:0)  (cytosol)
   Genes: WP_082033234.1 or (WP_043869280.1 and WP_082033234.1)

12. Acyl-phosphate:glycerol-3-phosphate acyltransferase (C14:0) (APG3PAT140)
   Glycerol 3-phosphate + Tetradecanoyl-phosphate (n-C14:0) -> 1-tetradecanoyl-sn-glycerol 3-phosphate + H+ + Phosphate  (cytosol)
   Genes: WP_043871175.1

13. 1-tetradecanoyl-sn-glycerol 3-phosphate O-acyltransferase (n-C14:0) (AGPAT140), EC 2.3.1.51
   1-tetradecanoyl-sn-glycerol 3-phosphate + Myristoyl-ACP (n-C14:0ACP) -> Acyl carrier protein + 1,2-ditetradecanoyl-sn-glycerol 3-phosphate  (cytosol)
   Genes: WP_043871144.1

14. CDP-diacylglycerol synthetase (n-C14:0) (DASYN140), EC 2.7.7.41
   CTP + H+ + 1,2-ditetradecanoyl-sn-glycerol 3-phosphate -> CDP-1,2-ditetradecanoylglycerol + Diphosphate  (cytosol)

15. Phosphatidylglycerol synthase (n-C14:0) (PGSA140)
   CDP-1,2-ditetradecanoylglycerol + Glycerol 3-phosphate -> CMP + H+ + Phosphatidylglycerophosphate (ditetradecanoyl, n-C14:0)  (cytosol)
   Genes: WP_043871184.1

16. Phosphatidylglycerol phosphate phosphatase (n-C14:0) (PGPP140)
   H2O + Phosphatidylglycerophosphate (ditetradecanoyl, n-C14:0) -> Phosphatidylglycerol (ditetradecanoyl, n-C14:0) + Phosphate  (cytosol)
   Genes: WP_043869630.1

17. Acyl-(acyl carrier protein):phosphate acyltransferase (C14:1) (ACPPAT141)
   H+ + Phosphate + Cis-tetradec-7-enoyl-[acyl-carrier protein] (n-C14:1) -> Acyl carrier protein + Tetradecanoyl-phosphate (n-C14:1)  (cytosol)
   Genes: WP_082033234.1 or (WP_043869280.1 and WP_082033234.1)

18. Acyl-phosphate:glycerol-3-phosphate acyltransferase (C14:1) (APG3PAT141)
   Glycerol 3-phosphate + Tetradecanoyl-phosphate (n-C14:1) -> 1-tetradec-7-enoyl-sn-glycerol 3-phosphate + H+ + Phosphate  (cytosol)
   Genes: WP_043871175.1

19. 1-tetradec-7-enoyl-sn-glycerol 3-phosphate O-acyltransferase (n-C14:1) (AGPAT141), EC 2.3.1.51
   1-tetradec-7-enoyl-sn-glycerol 3-phosphate + Cis-tetradec-7-enoyl-[acyl-carrier protein] (n-C14:1) -> Acyl carrier protein + 1,2-ditetradec-7-enoyl-sn-glycerol 3-phosphate  (cytosol)
   Genes: WP_043871144.1

20. CDP-diacylglycerol synthetase (n-C14:1) (DASYN141), EC 2.7.7.41
   CTP + H+ + 1,2-ditetradec-7-enoyl-sn-glycerol 3-phosphate -> CDP-1,2-ditetradec-7-enoylglycerol + Diphosphate  (cytosol)

21. Phosphatidylglycerol synthase (n-C14:1) (PGSA141)
   CDP-1,2-ditetradec-7-enoylglycerol + Glycerol 3-phosphate -> CMP + H+ + Phosphatidylglycerophosphate (ditetradec-7-enoyl, n-C14:1)  (cytosol)
   Genes: WP_043871184.1

22. Phosphatidylglycerol phosphate phosphatase (n-C14:1) (PGPP141)
   H2O + Phosphatidylglycerophosphate (ditetradec-7-enoyl, n-C14:1) -> Phosphatidylglycerol (ditetradec-7-enoyl, n-C14:1) + Phosphate  (cytosol)
   Genes: WP_043869630.1

23. Acyl-(acyl carrier protein):phosphate acyltransferase (C16:0) (ACPPAT160)
   H+ + Palmitoyl-ACP (n-C16:0ACP) + Phosphate -> Acyl carrier protein + Hexadecanoyl-phosphate (n-C16:0)  (cytosol)
   Genes: WP_082033234.1 or (WP_043869280.1 and WP_082033234.1)

24. Acyl-phosphate:glycerol-3-phosphate acyltransferase (C16:0) (APG3PAT160)
   Glycerol 3-phosphate + Hexadecanoyl-phosphate (n-C16:0) -> 1-hexadecanoyl-sn-glycerol 3-phosphate + H+ + Phosphate  (cytosol)
   Genes: WP_043871175.1

25. 1-hexadecanoyl-sn-glycerol 3-phosphate O-acyltransferase (n-C16:0) (AGPAT160), EC 2.3.1.51
   1-hexadecanoyl-sn-glycerol 3-phosphate + Palmitoyl-ACP (n-C16:0ACP) -> Acyl carrier protein + 1,2-dihexadecanoyl-sn-glycerol 3-phosphate  (cytosol)
   Genes: WP_043871144.1

26. CDP-diacylglycerol synthetase (n-C16:0) (DASYN160), EC 2.7.7.41
   CTP + H+ + 1,2-dihexadecanoyl-sn-glycerol 3-phosphate -> CDP-1,2-dihexadecanoylglycerol + Diphosphate  (cytosol)

27. Phosphatidylglycerol synthase (n-C16:0) (PGSA160), EC 2.7.8.5
   CDP-1,2-dihexadecanoylglycerol + Glycerol 3-phosphate -> CMP + H+ + Phosphatidylglycerophosphate (dihexadecanoyl, n-C16:0)  (cytosol)
   Genes: WP_043871184.1

28. Phosphatidylglycerol phosphate phosphatase (n-C16:0) (PGPP160), EC 3.1.3.27
   H2O + Phosphatidylglycerophosphate (dihexadecanoyl, n-C16:0) -> Phosphatidylglycerol (dihexadecanoyl, n-C16:0) + Phosphate  (cytosol)
   Genes: WP_043869630.1

29. Phosphatidylserine syntase (n-C16:0) (PSSA160), EC 2.7.8.8
   CDP-1,2-dihexadecanoylglycerol + L-Serine -> CMP + H+ + Phosphatidylserine (dihexadecanoyl, n-C16:0)  (cytosol)

30. Phosphatidylserine decarboxylase (n-C16:0) (PSD160), EC 4.1.1.65
   H+ + Phosphatidylserine (dihexadecanoyl, n-C16:0) -> CO2 + Phosphatidylethanolamine (dihexadecanoyl, n-C16:0)  (cytosol)

31. Acyl-(acyl carrier protein):phosphate acyltransferase (C16:1) (ACPPAT161)
   H+ + Cis-hexadec-9-enoyl-[acyl-carrier protein] (n-C16:1) + Phosphate -> Acyl carrier protein + Hexadecanoyl-phosphate (n-C16:1)  (cytosol)
   Genes: WP_082033234.1 or (WP_043869280.1 and WP_082033234.1)

32. Acyl-phosphate:glycerol-3-phosphate acyltransferase (C16:1) (APG3PAT161)
   Glycerol 3-phosphate + Hexadecanoyl-phosphate (n-C16:1) -> 1-hexadec-9-enoyl-sn-glycerol 3-phosphate + H+ + Phosphate  (cytosol)
   Genes: WP_043871175.1

33. 1-hexadec-7-enoyl-sn-glycerol 3-phosphate O-acyltransferase (n-C16:1) (AGPAT161), EC 2.3.1.51
   1-hexadec-9-enoyl-sn-glycerol 3-phosphate + Cis-hexadec-9-enoyl-[acyl-carrier protein] (n-C16:1) -> Acyl carrier protein + 1,2-dihexadec-9-enoyl-sn-glycerol 3-phosphate  (cytosol)
   Genes: WP_043871144.1

34. CDP-diacylglycerol synthetase (n-C16:1) (DASYN161), EC 2.7.7.41
   CTP + H+ + 1,2-dihexadec-9-enoyl-sn-glycerol 3-phosphate -> CDP-1,2-dihexadec-9-enoylglycerol + Diphosphate  (cytosol)

35. Phosphatidylglycerol synthase (n-C16:1) (PGSA161), EC 2.7.8.5
   CDP-1,2-dihexadec-9-enoylglycerol + Glycerol 3-phosphate -> CMP + H+ + Phosphatidylglycerophosphate (dihexadec-9-enoyl, n-C16:1)  (cytosol)
   Genes: WP_043871184.1

36. Phosphatidylglycerol phosphate phosphatase (n-C16:1) (PGPP161), EC 3.1.3.27
   H2O + Phosphatidylglycerophosphate (dihexadec-9-enoyl, n-C16:1) -> Phosphatidylglycerol (dihexadec-9-enoyl, n-C16:1) + Phosphate  (cytosol)
   Genes: WP_043869630.1

37. Acyl-(acyl carrier protein):phosphate acyltransferase (C18:0) (ACPPAT180)
   H+ + Octadecanoyl-ACP (n-C18:0ACP) + Phosphate -> Acyl carrier protein + Octadecanoyl-phosphate (n-C18:0)  (cytosol)
   Genes: WP_082033234.1 or (WP_043869280.1 and WP_082033234.1)

38. Acyl-phosphate:glycerol-3-phosphate acyltransferase (C18:0) (APG3PAT180)
   Glycerol 3-phosphate + Octadecanoyl-phosphate (n-C18:0) -> 1-octadecanoyl-sn-glycerol 3-phosphate + H+ + Phosphate  (cytosol)
   Genes: WP_043871175.1

39. 1-octadecanoyl-sn-glycerol 3-phosphate O-acyltransferase (n-C18:0) (AGPAT180), EC 2.3.1.51
   1-octadecanoyl-sn-glycerol 3-phosphate + Octadecanoyl-ACP (n-C18:0ACP) -> Acyl carrier protein + 1,2-dioctadecanoyl-sn-glycerol 3-phosphate  (cytosol)
   Genes: WP_043871144.1

40. CDP-diacylglycerol synthetase (n-C18:0) (DASYN180), EC 2.7.7.41
   CTP + H+ + 1,2-dioctadecanoyl-sn-glycerol 3-phosphate -> CDP-1,2-dioctadecanoylglycerol + Diphosphate  (cytosol)

41. Phosphatidylglycerol synthase (n-C18:0) (PGSA180), EC 2.7.8.5
   CDP-1,2-dioctadecanoylglycerol + Glycerol 3-phosphate -> CMP + H+ + Phosphatidylglycerophosphate (dioctadecanoyl, n-C18:0)  (cytosol)
   Genes: WP_043871184.1

42. Phosphatidylglycerol phosphate phosphatase (n-C18:0) (PGPP180), EC 3.1.3.27
   H2O + Phosphatidylglycerophosphate (dioctadecanoyl, n-C18:0) -> Phosphatidylglycerol (dioctadecanoyl, n-C18:0) + Phosphate  (cytosol)
   Genes: WP_043869630.1

43. Phosphatidylserine syntase (n-C18:0) (PSSA180), EC 2.7.8.8
   CDP-1,2-dioctadecanoylglycerol + L-Serine -> CMP + H+ + Phosphatidylserine (dioctadecanoyl, n-C18:0)  (cytosol)

44. Phosphatidylserine decarboxylase (n-C18:0) (PSD180), EC 4.1.1.65
   H+ + Phosphatidylserine (dioctadecanoyl, n-C18:0) -> CO2 + Phosphatidylethanolamine (dioctadecanoyl, n-C18:0)  (cytosol)

45. Acyl-(acyl carrier protein):phosphate acyltransferase (C18:1) (ACPPAT181)
   H+ + Cis-octadec-11-enoyl-[acyl-carrier protein] (n-C18:1) + Phosphate -> Acyl carrier protein + Octadecanoyl-phosphate (n-C18:1)  (cytosol)
   Genes: WP_082033234.1 or (WP_043869280.1 and WP_082033234.1)

46. Acyl-phosphate:glycerol-3-phosphate acyltransferase (C18:1) (APG3PAT181)
   Glycerol 3-phosphate + Octadecanoyl-phosphate (n-C18:1) -> 1-octadec-11-enoyl-sn-glycerol 3-phosphate + H+ + Phosphate  (cytosol)
   Genes: WP_043871175.1

47. 1-octadec-7-enoyl-sn-glycerol 3-phosphate O-acyltransferase (n-C18:1) (AGPAT181), EC 2.3.1.51
   1-octadec-11-enoyl-sn-glycerol 3-phosphate + Cis-octadec-11-enoyl-[acyl-carrier protein] (n-C18:1) -> Acyl carrier protein + 1,2-dioctadec-11-enoyl-sn-glycerol 3-phosphate  (cytosol)
   Genes: WP_043871144.1

48. CDP-diacylglycerol synthetase (n-C18:1) (DASYN181), EC 2.7.7.41
   CTP + H+ + 1,2-dioctadec-11-enoyl-sn-glycerol 3-phosphate -> CDP-1,2-dioctadec-11-enoylglycerol + Diphosphate  (cytosol)

49. Phosphatidylglycerol synthase (n-C18:1) (PGSA181), EC 2.7.8.5
   CDP-1,2-dioctadec-11-enoylglycerol + Glycerol 3-phosphate -> CMP + H+ + Phosphatidylglycerophosphate (dioctadec-11-enoyl, n-C18:1)  (cytosol)
   Genes: WP_043871184.1

50. Phosphatidylglycerol phosphate phosphatase (n-C18:1) (PGPP181), EC 3.1.3.27
   H2O + Phosphatidylglycerophosphate (dioctadec-11-enoyl, n-C18:1) -> Phosphatidylglycerol (dioctadec-11-enoyl, n-C18:1) + Phosphate  (cytosol)
   Genes: WP_043869630.1

51. Diacylglycerol kinase (n-C12:0) (DAGK120)
   1,2-Diacyl-sn-glycerol (didodecanoyl, n-C12:0) + ATP -> ADP + H+ + 1,2-didodecanoyl-sn-glycerol 3-phosphate  (cytosol)
   Genes: WP_043870739.1

52. Diacylglycerol kinase (n-C14:0) (DAGK140)
   1,2-Diacyl-sn-glycerol (ditetradecanoyl, n-C14:0) + ATP -> ADP + H+ + 1,2-ditetradecanoyl-sn-glycerol 3-phosphate  (cytosol)
   Genes: WP_043870739.1

53. Diacylglycerol kinase (n-C14:1) (DAGK141)
   1,2-Diacyl-sn-glycerol (ditetradec-7-enoyl, n-C14:1) + ATP -> ADP + H+ + 1,2-ditetradec-7-enoyl-sn-glycerol 3-phosphate  (cytosol)
   Genes: WP_043870739.1

54. Diacylglycerol kinase (n-C16:0) (DAGK160), EC 2.7.1.107
   1,2-Diacyl-sn-glycerol (dihexadecanoyl, n-C16:0) + ATP -> ADP + H+ + 1,2-dihexadecanoyl-sn-glycerol 3-phosphate  (cytosol)
   Genes: WP_043870739.1

55. Diacylglycerol kinase (n-C16:1) (DAGK161)
   1,2-Diacyl-sn-glycerol (dihexadec-9-enoyl, n-C16:1) + ATP -> ADP + H+ + 1,2-dihexadec-9-enoyl-sn-glycerol 3-phosphate  (cytosol)
   Genes: WP_043870739.1

56. Diacylglycerol kinase (n-C18:0) (DAGK180)
   1,2-Diacyl-sn-glycerol (dioctadecanoyl, n-C18:0) + ATP -> ADP + H+ + 1,2-dioctadecanoyl-sn-glycerol 3-phosphate  (cytosol)
   Genes: WP_043870739.1

57. Diacylglycerol kinase (n-C18:1) (DAGK181)
   1,2-Diacyl-sn-glycerol (dioctadec-11-enoyl, n-C18:1) + ATP -> ADP + H+ + 1,2-dioctadec-11-enoyl-sn-glycerol 3-phosphate  (cytosol)
   Genes: WP_043870739.1

58. Lysophospholipase L2 (2-acylglycerophosphoethanolamine, n-C16:0) (LPLIPAL2E160), EC 3.1.1.5
   2-Acyl-sn-glycero-3-phosphoethanolamine (n-C16:0) + H2O -> Sn-Glycero-3-phosphoethanolamine + H+ + Hexadecanoate (n-C16:0)  (cytosol)
   Genes: WP_043870429.1

59. Glycerophosphodiester phosphodiesterase (Glycerophosphoethanolamine) (GPDDA2), EC 3.1.4.46
   Sn-Glycero-3-phosphoethanolamine + H2O -> Ethanolamine + Glycerol 3-phosphate + H+  (cytosol)
   Genes: WP_043868366.1 or WP_043870297.1 or WP_043870806.1

60. Glycerol-3-phosphate dehydrogenase (NAD) (G3PD1), EC 1.1.1.94
   Glycerol 3-phosphate + NAD+ <-> Dihydroxyacetone phosphate + H+ + NADH  (cytosol)
   Genes: WP_082033146.1

61. Glycerol-3-phosphate dehydrogenase (NADP) (G3PD2_1), EC 1.1.1.94
   Dihydroxyacetone phosphate + H+ + NADPH -> Glycerol 3-phosphate + NADP+  (cytosol)
   Genes: WP_082033146.1

62. Lysophospholipase L2 (2-acylglycerophosphoethanolamine, n-C18:0) (LPLIPAL2E180), EC 3.1.1.5
   2-Acyl-sn-glycero-3-phosphoethanolamine (n-C18:0) + H2O -> Sn-Glycero-3-phosphoethanolamine + H+ + Octadecanoate (n-C18:0)  (cytosol)
   Genes: WP_043870429.1

63. Lysophospholipase L2 (2-acylglycerophosphoglycerol, n-C14:1) (LPLIPAL2G141)
   2-Acyl-sn-glycero-3-phosphoglycerol (n-C14:1) + H2O -> Glycerophosphoglycerol + H+ + Tetradecenoate (n-C14:1)  (cytosol)
   Genes: WP_043870429.1

64. Glycerophosphodiester phosphodiesterase (Glycerophosphoglycerol) (GPDDA4), EC 3.1.4.46
   Glycerophosphoglycerol + H2O -> Glycerol + Glycerol 3-phosphate + H+  (cytosol)
   Genes: WP_043868366.1 or WP_043870297.1 or WP_043870806.1

65. 2-acyl-glycerophospho-ethanolamine acyltransferase (n-C14:1) (2AGPEAT141)
   2-Acyl-sn-glycero-3-phosphoethanolamine (n-C14:1) + ATP + Tetradecenoate (n-C14:1) -> AMP + Phosphatidylethanolamine (ditetradec-7-enoyl, n-C14:1) + Diphosphate  (cytosol)

66. Phosphatidate phosphatase (periplasmic, n-C12:0) (PAPA120pp)
   H2O + 1,2-didodecanoyl-sn-glycerol 3-phosphate -> 1,2-Diacyl-sn-glycerol (didodecanoyl, n-C12:0) + Phosphate  (periplasm)

67. Phosphatidate phosphatase (periplasmic, n-C14:0) (PAPA140pp)
   H2O + 1,2-ditetradecanoyl-sn-glycerol 3-phosphate -> 1,2-Diacyl-sn-glycerol (ditetradecanoyl, n-C14:0) + Phosphate  (periplasm)

68. Phosphatidate phosphatase (periplasmic, n-C14:1) (PAPA141pp)
   H2O + 1,2-ditetradec-7-enoyl-sn-glycerol 3-phosphate -> 1,2-Diacyl-sn-glycerol (ditetradec-7-enoyl, n-C14:1) + Phosphate  (periplasm)

69. Phosphatidate phosphatase (periplasmic, n-C16:0) (PAPA160pp), EC 3.1.3.4
   H2O + 1,2-dihexadecanoyl-sn-glycerol 3-phosphate -> 1,2-Diacyl-sn-glycerol (dihexadecanoyl, n-C16:0) + Phosphate  (periplasm)

70. Phosphatidate phosphatase (periplasmic, n-C16:1) (PAPA161pp)
   H2O + 1,2-dihexadec-9-enoyl-sn-glycerol 3-phosphate -> 1,2-Diacyl-sn-glycerol (dihexadec-9-enoyl, n-C16:1) + Phosphate  (periplasm)

71. Phosphatidate phosphatase (periplasmic, n-C18:0) (PAPA180pp)
   H2O + 1,2-dioctadecanoyl-sn-glycerol 3-phosphate -> 1,2-Diacyl-sn-glycerol (dioctadecanoyl, n-C18:0) + Phosphate  (periplasm)

72. Phosphatidate phosphatase (periplasmic, n-C18:1) (PAPA181pp)
   H2O + 1,2-dioctadec-11-enoyl-sn-glycerol 3-phosphate -> 1,2-Diacyl-sn-glycerol (dioctadec-11-enoyl, n-C18:1) + Phosphate  (periplasm)

73. Phosphatidylglycerol phosphate phosphatase (periplasm, n-C14:0) (PGPP120pp), EC 3.1.3.27
   H2O + Phosphatidylglycerophosphate (didodecanoyl, n-C12:0) -> Phosphatidylglycerol (didodecanoyl, n-C12:0) + Phosphate  (periplasm)
   Genes: WP_043869630.1

74. Phospholipase A2 (phosphatidylglycerol, n-C12:0) (periplasm) (PLIPA2G120pp)
   H2O + Phosphatidylglycerol (didodecanoyl, n-C12:0) -> 1-Acyl-sn-glycero-3-phosphoglycerol (n-C12:0) + Dodecanoate (n-C12:0) + H+  (periplasm)

75. Lysophospholipase L1 (2-acylglycerophosphoglycerol, n-C12:0) (periplasm) (LPLIPAL1G120pp)
   1-Acyl-sn-glycero-3-phosphoglycerol (n-C12:0) + H2O -> Dodecanoate (n-C12:0) + Glycerophosphoglycerol + H+  (periplasm)
   Genes: WP_074743115.1

76. Phosphatidylglycerol phosphate phosphatase (periplasm, n-C14:0) (PGPP140pp)
   H2O + Phosphatidylglycerophosphate (ditetradecanoyl, n-C14:0) -> Phosphatidylglycerol (ditetradecanoyl, n-C14:0) + Phosphate  (periplasm)
   Genes: WP_043869630.1

77. Phospholipase A2 (phosphatidylglycerol, n-C14:0) (periplasm) (PLIPA2G140pp)
   H2O + Phosphatidylglycerol (ditetradecanoyl, n-C14:0) -> 1-Acyl-sn-glycero-3-phosphoglycerol (n-C14:0) + H+ + Tetradecanoate (n-C14:0)  (periplasm)

78. Lysophospholipase L1 (2-acylglycerophosphoglycerol, n-C14:0) (periplasm) (LPLIPAL1G140pp)
   1-Acyl-sn-glycero-3-phosphoglycerol (n-C14:0) + H2O -> Glycerophosphoglycerol + H+ + Tetradecanoate (n-C14:0)  (periplasm)
   Genes: WP_074743115.1

79. Phosphatidylglycerol phosphate phosphatase (periplasm, n-C14:1) (PGPP141pp)
   H2O + Phosphatidylglycerophosphate (ditetradec-7-enoyl, n-C14:1) -> Phosphatidylglycerol (ditetradec-7-enoyl, n-C14:1) + Phosphate  (periplasm)
   Genes: WP_043869630.1

80. Phospholipase A1 (phosphatidylglycerol, n-C14:1) (periplasm) (PLIPA1G141pp)
   H2O + Phosphatidylglycerol (ditetradec-7-enoyl, n-C14:1) -> 2-Acyl-sn-glycero-3-phosphoglycerol (n-C14:1) + H+ + Tetradecenoate (n-C14:1)  (periplasm)

81. Phospholipase A2 (phosphatidylglycerol, n-C14:1) (periplasm) (PLIPA2G141pp)
   H2O + Phosphatidylglycerol (ditetradec-7-enoyl, n-C14:1) -> 1-Acyl-sn-glycero-3-phosphoglycerol (n-C14:1) + H+ + Tetradecenoate (n-C14:1)  (periplasm)

82. Lysophospholipase L1 (2-acylglycerophosphoglycerol, n-C14:1) (periplasm) (LPLIPAL1G141pp)
   1-Acyl-sn-glycero-3-phosphoglycerol (n-C14:1) + H2O -> Glycerophosphoglycerol + H+ + Tetradecenoate (n-C14:1)  (periplasm)
   Genes: WP_074743115.1

83. Phosphatidylglycerol phosphate phosphatase (periplasm, n-C16:0) (PGPP160pp), EC 3.1.3.27
   H2O + Phosphatidylglycerophosphate (dihexadecanoyl, n-C16:0) -> Phosphatidylglycerol (dihexadecanoyl, n-C16:0) + Phosphate  (periplasm)
   Genes: WP_043869630.1

84. Phospholipase A2 (phosphatidylglycerol, n-C16:0) (periplasm) (PLIPA2G160pp)
   H2O + Phosphatidylglycerol (dihexadecanoyl, n-C16:0) -> 1-Acyl-sn-glycero-3-phosphoglycerol (n-C16:0) + H+ + Hexadecanoate (n-C16:0)  (periplasm)

85. Lysophospholipase L1 (2-acylglycerophosphoglycerol, n-C16:0) (periplasm) (LPLIPAL1G160pp)
   1-Acyl-sn-glycero-3-phosphoglycerol (n-C16:0) + H2O -> Glycerophosphoglycerol + H+ + Hexadecanoate (n-C16:0)  (periplasm)
   Genes: WP_074743115.1

86. Phosphatidylglycerol phosphate phosphatase (periplasm, n-C16:1) (PGPP161pp), EC 3.1.3.27
   H2O + Phosphatidylglycerophosphate (dihexadec-9-enoyl, n-C16:1) -> Phosphatidylglycerol (dihexadec-9-enoyl, n-C16:1) + Phosphate  (periplasm)
   Genes: WP_043869630.1

87. Phospholipase A2 (phosphatidylglycerol, n-C16:1) (periplasm) (PLIPA2G161pp)
   H2O + Phosphatidylglycerol (dihexadec-9-enoyl, n-C16:1) -> 1-Acyl-sn-glycero-3-phosphoglycerol (n-C16:1) + H+ + Hexadecenoate (n-C16:1)  (periplasm)

88. Lysophospholipase L1 (2-acylglycerophosphoglycerol, n-C16:1) (periplasm) (LPLIPAL1G161pp)
   1-Acyl-sn-glycero-3-phosphoglycerol (n-C16:1) + H2O -> Glycerophosphoglycerol + H+ + Hexadecenoate (n-C16:1)  (periplasm)
   Genes: WP_074743115.1

89. Phosphatidylglycerol phosphate phosphatase (periplasm, n-C18:0) (PGPP180pp), EC 3.1.3.27
   H2O + Phosphatidylglycerophosphate (dioctadecanoyl, n-C18:0) -> Phosphatidylglycerol (dioctadecanoyl, n-C18:0) + Phosphate  (periplasm)
   Genes: WP_043869630.1

90. Phospholipase A2 (phosphatidylglycerol, n-C18:0) (periplasm) (PLIPA2G180pp)
   H2O + Phosphatidylglycerol (dioctadecanoyl, n-C18:0) -> 1-Acyl-sn-glycero-3-phosphoglycerol (n-C18:0) + H+ + Octadecanoate (n-C18:0)  (periplasm)

91. Lysophospholipase L1 (2-acylglycerophosphoglycerol, n-C18:0) (periplasm) (LPLIPAL1G180pp)
   1-Acyl-sn-glycero-3-phosphoglycerol (n-C18:0) + H2O -> Glycerophosphoglycerol + H+ + Octadecanoate (n-C18:0)  (periplasm)
   Genes: WP_074743115.1

92. Phosphatidylglycerol phosphate phosphatase (periplasm, n-C18:1) (PGPP181pp), EC 3.1.3.27
   H2O + Phosphatidylglycerophosphate (dioctadec-11-enoyl, n-C18:1) -> Phosphatidylglycerol (dioctadec-11-enoyl, n-C18:1) + Phosphate  (periplasm)
   Genes: WP_043869630.1

93. Phospholipase A2 (phosphatidylglycerol, n-C18:1) (periplasm) (PLIPA2G181pp)
   H2O + Phosphatidylglycerol (dioctadec-11-enoyl, n-C18:1) -> 1-Acyl-sn-glycero-3-phosphoglycerol (n-C18:1) + H+ + Octadecenoate (n-C18:1)  (periplasm)

94. Lysophospholipase L1 (2-acylglycerophosphoglycerol, n-C18:1) (periplasm) (LPLIPAL1G181pp)
   1-Acyl-sn-glycero-3-phosphoglycerol (n-C18:1) + H2O -> Glycerophosphoglycerol + H+ + Octadecenoate (n-C18:1)  (periplasm)
   Genes: WP_074743115.1

95. Phospholipase A1 (phosphatidylethanolamine, n-C12:0) (periplasm) (PLIPA1E120pp)
   H2O + Phosphatidylethanolamine (didodecanoyl, n-C12:0) -> 2-Acyl-sn-glycero-3-phosphoethanolamine (n-C12:0) + Dodecanoate (n-C12:0) + H+  (periplasm)

96. Phospholipase A1 (phosphatidylethanolamine, n-C14:0) (periplasm) (PLIPA1E140pp)
   H2O + Phosphatidylethanolamine (ditetradecanoyl, n-C14:0) -> 2-Acyl-sn-glycero-3-phosphoethanolamine (n-C14:0) + H+ + Tetradecanoate (n-C14:0)  (periplasm)

97. Phospholipase A1 (phosphatidylethanolamine, n-C14:1) (periplasm) (PLIPA1E141pp)
   H2O + Phosphatidylethanolamine (ditetradec-7-enoyl, n-C14:1) -> 2-Acyl-sn-glycero-3-phosphoethanolamine (n-C14:1) + H+ + Tetradecenoate (n-C14:1)  (periplasm)

98. Phospholipase A1 (phosphatidylethanolamine, n-C16:0) (periplasm) (PLIPA1E160pp), EC 3.1.1.32
   H2O + Phosphatidylethanolamine (dihexadecanoyl, n-C16:0) -> 2-Acyl-sn-glycero-3-phosphoethanolamine (n-C16:0) + H+ + Hexadecanoate (n-C16:0)  (periplasm)

99. Phospholipase A1 (phosphatidylethanolamine, n-C16:1) (periplasm) (PLIPA1E161pp)
   H2O + Phosphatidylethanolamine (dihexadec-9enoyl, n-C16:1) -> 2-Acyl-sn-glycero-3-phosphoethanolamine (n-C16:1) + H+ + Hexadecenoate (n-C16:1)  (periplasm)

100. Phospholipase A1 (phosphatidylethanolamine, n-C18:0) (periplasm) (PLIPA1E180pp), EC 3.1.1.32
   H2O + Phosphatidylethanolamine (dioctadecanoyl, n-C18:0) -> 2-Acyl-sn-glycero-3-phosphoethanolamine (n-C18:0) + H+ + Octadecanoate (n-C18:0)  (periplasm)

101. Phospholipase A1 (phosphatidylethanolamine, n-C18:1) (periplasm) (PLIPA1E181pp)
   H2O + Phosphatidylethanolamine (dioctadec-11-enoyl, n-C18:1) -> 2-Acyl-sn-glycero-3-phosphoethanolamine (n-C18:1) + H+ + Octadecenoate (n-C18:1)  (periplasm)